A KEGG organism pathway
Organism: Candidatus Liberibacter americanus (Prokaryotes > Bacteria > Alphaproteobacteria > Liberibacter)
Genes are placed on KEGG's reference pathway by orthology. The organism may not use every step.

## Reactions
[Dihydrolipoyllysine-residue succinyltransferase] S-glutaryldihydrolipoyllysine => Glutaryl-CoA. Glutaryl-CoA + Enzyme N6-(dihydrolipoyl)lysine <=> CoA + [Dihydrolipoyllysine-residue succinyltransferase] S-glutaryldihydrolipoyllysine (R02571, EC 2.3.1.61). Catalysed by 2-oxoglutarate dehydrogenase E2 component (dihydrolipoamide succinyltransferase): aceF (lam_769).
Enzyme N6-(dihydrolipoyl)lysine => Enzyme N6-(lipoyl)lysine. Enzyme N6-(dihydrolipoyl)lysine + NAD+ <=> Enzyme N6-(lipoyl)lysine + NADH + H+ (R07618, EC 1.8.1.4). Catalysed by dihydrolipoyl dehydrogenase: lpd (lam_317), lpd (lam_768).
L-Lysine <=> (3S)-3,6-Diaminohexanoate (R00461, EC 5.4.3.2). Catalysed by lysine 2,3-aminomutase: kamA (lam_712).

Name of this pathway: Lysine degradation - Candidatus Liberibacter americanus
KEGG pathway lar00310
Class: Metabolism > Amino acid metabolism
